acyl-CoA hydrolysis

Organism: Zea mays CML322
Source: MaizeGDB_E2P2_CML322 E2P2 pathway table (computationally predicted pathway/genome database)

Identifier: PWY-5148
Synonyms: acyl-CoA thioesterase pathway
Pathway class: Fatty Acid and Lipid Biosynthesis
Evidence in the reference record: experimental

Summary (from the reference record of this pathway):
Acyl-CoA thioesterase hydrolyzes fatty acyl-CoAs to free fatty acids. In eukaryotes, the enzyme activity has been detected in the cytosol, ER, mitochondrion and peroxisome. In prokaryotes, the enzymes activity is localized in the periplasm and cytosol. The physiological roles of acyl-CoA thioesterase remain unclear. Works in animal and yeast shed some preliminary clue about the involvement of the enzyme in fatty acid oxidation. ACH2 is the first cloned plant acyl-CoA thioesterase[PMID 14660652]. The gene is highly expressed in mature tissues rather than in germinating seedlings where fatty acid beta-oxidation predominantly occurs. It indicates the role of ACH2 is not linked to fatty acid oxidation.

Reaction steps:
1. a 2,3,4-saturated fatty acyl CoA + H2O => a 2,3,4-saturated fatty acid + coenzyme A + H+ (EC 3.1.2.20; THIOESTER-RXN; location: periplasm (sensu Gram-negative Bacteria), cytosol)
   enzyme: acyl-CoA hydrolase, encoded by Zm00025ab106270, Zm00025ab150810, Zm00025ab446400

Genes (3): Zm00025ab106270, Zm00025ab150810, Zm00025ab446400
